methyl ketone biosynthesis (engineered) in Pylaiella littoralis
Subsystem of 16bestgem Pylaiella littoralis, a genome-scale metabolic model of Pylaiella littoralis. It holds 3 reactions and 23 genes.

- a 2,3,4-saturated fatty acyl CoA + dioxygen => a (2E)-2-enoyl-CoA + hydrogen peroxide in the cytosol. acyl-CoA oxidase (octadecanoyl-CoA), peroxisomal, encoded by (P_littoralis_Contig1406_5_1) or (P_littoralis_Contig34_12_4) or (P_littoralis_Contig307_23_2) or (P_littoralis_Contig13_185_2).
- a (2E)-2-enoyl-CoA + H2O => a 2,3,4-saturated (3S)-3-hydroxyacyl-CoA in the cytosol. enoyl-CoA hydratase, encoded by (P_littoralis_Contig29_184_2) or (P_littoralis_Contig32_173_1) or (P_littoralis_Contig94_32_2) or (P_littoralis_Contig308_5_4) or (P_littoralis_Contig289_44_2) or (P_littoralis_Contig209_10_1) or (P_littoralis_Contig205_56_2) or (P_littoralis_Contig62_32_2) or (P_littoralis_Contig71_86_3) or (P_littoralis_Contig210_26_4) or (P_littoralis_Contig51_23_1) or (P_littoralis_Contig666_56_2 and P_littoralis_Contig1_422_1) or (P_littoralis_Contig205_56_2 and P_littoralis_Contig29_184_2) or (P_littoralis_Contig1406_5_1).
- a 2,3,4-saturated (3S)-3-hydroxyacyl-CoA + NAD+ => a 2,3,4-saturated 3-oxoacyl-CoA + NADH + H+ in the cytosol. 3-hydroxyacyl-CoA dehydrogenase, encoded by (P_littoralis_Contig209_10_1) or (P_littoralis_Contig133_62_2) or (P_littoralis_Contig5_172_3) or (P_littoralis_Contig308_5_4) or (P_littoralis_Contig623_53_1 and P_littoralis_Contig594_6_1) or (P_littoralis_Contig1406_5_1) or (P_littoralis_Contig32_173_1) or (P_littoralis_Contig702_24_3) or (P_littoralis_Contig289_44_2) or (P_littoralis_Contig20_203_1).

Genes: P_littoralis_Contig29_184_2, P_littoralis_Contig32_173_1, P_littoralis_Contig94_32_2, P_littoralis_Contig308_5_4, P_littoralis_Contig289_44_2, P_littoralis_Contig209_10_1, P_littoralis_Contig205_56_2, P_littoralis_Contig62_32_2, P_littoralis_Contig71_86_3, P_littoralis_Contig210_26_4, P_littoralis_Contig51_23_1, P_littoralis_Contig666_56_2, P_littoralis_Contig1_422_1, P_littoralis_Contig1406_5_1, P_littoralis_Contig133_62_2, P_littoralis_Contig5_172_3, P_littoralis_Contig623_53_1, P_littoralis_Contig594_6_1, P_littoralis_Contig702_24_3, P_littoralis_Contig20_203_1, P_littoralis_Contig34_12_4, P_littoralis_Contig307_23_2, P_littoralis_Contig13_185_2